Pentose phosphate pathway in Candidatus Brevifilum fermentans

Class: Carbohydrate degradation. Proteins placed by automatic annotation (unreviewed entries).

Sub-pathway: D-glyceraldehyde 3-phosphate and beta-D-fructose 6-phosphate from D-ribose 5-phosphate and D-xylulose 5-phosphate (non-oxidative stage)
Step 2 of 3: transaldolase (EC 2.2.1.2). Genes: tal (CFX1CAM_1068, A0A1Y6K396)
  D-sedoheptulose 7-phosphate + D-glyceraldehyde 3-phosphate = D-erythrose 4-phosphate + beta-D-fructose 6-phosphate [RHEA:17053]

Sub-pathway: D-ribulose 5-phosphate from D-glucose 6-phosphate (oxidative stage)
Step 1 of 3: glucose-6-phosphate dehydrogenase (NADP(+)) (EC 1.1.1.49); glucose-6-phosphate dehydrogenase [NAD(P)(+)] (EC 1.1.1.363). Genes: zwf (CFX1CAM_1495, A0A1Y6K954)
  D-glucose 6-phosphate + NADP(+) = 6-phospho-D-glucono-1,5-lactone + NADPH + H(+) [RHEA:15841]
Step 2 of 3: 6-phosphogluconolactonase (EC 3.1.1.31). Genes: pgl (CFX1CAM_1882, A0A1Y6K7Z6)
  6-phospho-D-glucono-1,5-lactone + H2O = 6-phospho-D-gluconate + H(+) [RHEA:12556]
Step 3 of 3: phosphogluconate dehydrogenase (NADP(+)-dependent, decarboxylating) (EC 1.1.1.44). Genes: gnd (CFX1CAM_0860, A0A1Y6K2L9)
  6-phospho-D-gluconate + NADP(+) = D-ribulose 5-phosphate + CO2 + NADPH [RHEA:10116]
